Lipid IV(A) biosynthesis in Syntrophobacter fumaroxidans MPOB

Class: Glycolipid biosynthesis. Proteins placed by automatic annotation (unreviewed entries).

Sub-pathway: lipid IV(A) from (3R)-3-hydroxytetradecanoyl-[acyl-carrier-protein] and UDP-N-acetyl-alpha-D-glucosamine
Step 2 of 6: UDP-3-O-acyl-N-acetylglucosamine deacetylase (EC 3.5.1.108). Genes: lpxC (Sfum_1931, A0LJL4)
  a UDP-3-O-[(3R)-3-hydroxyacyl]-N-acetyl-alpha-D-glucosamine + H2O = a UDP-3-O-[(3R)-3-hydroxyacyl]-alpha-D-glucosamine + acetate [RHEA:67816]
